A KEGG organism pathway
Organism: Charadrius vociferus (killdeer) (Eukaryotes > Animals > Birds > other Neoaves)
Genes are placed on KEGG's reference pathway by orthology. The organism may not use every step.

Interactions and regulation (reference wiring, genes placed by orthology)
- TRH activates TRHR/104290874 [TRHR].
- TRHR/104290874 [TRHR] activates GNAQ group (GNAQ, GNA11, GNA14, GNB1, GNB3, GNB4, GNB5, GNG2, GNG4, GNG5, GNG10, GNG11, GNG12, GNG13, GNGT2, 104289948 [GNAQ]).
- GNAQ group activates PLCB4/PLCB1/PLCB2.
- NPPA activates NPR1 and NPR3.
- NPR1 activates 3',5'-Cyclic GMP.
- 3',5'-Cyclic GMP activates PRKG1/PRKG2.
- NPR3 activates GNAI1 group (GNAI1, GNAI2, GNAO1, GNB1, GNB3, GNB4, GNB5, GNG2, GNG4, GNG5, GNG10, GNG11, GNG12, GNG13, GNGT2, 104292946 [GNAI]).
- GNAI1 group inhibits ADCY1 group (ADCY1, ADCY2, ADCY3, ADCY5, ADCY6, ADCY7, ADCY8, ADCY9).
- ADCY1 group activates 3',5'-Cyclic AMP.
- 3',5'-Cyclic AMP activates PRKACB.
- Urodilatin activates NPR3 and NPR1.
- SST activates SSTR1 group (SSTR1, SSTR2, SSTR3, SSTR4, SSTR5).
- SSTR1 group activates GNAI1 group.
- GNRH1 activates 104288600 [GNRHR].
- 104288600 [GNRHR] activates GNAQ group and GNAS group (GNAS, GNB1, GNB3, GNB4, GNB5, GNG2, GNG4, GNG5, GNG10, GNG11, GNG12, GNG13, GNGT2).
- GNAS group activates ADCY1 group.
- CRH/UCN3 activates CRHR1/CRHR2.
- CRHR1/CRHR2 activates GNAQ group, GNAI1 group and GNAS group.
- GHRHR activates GNAS group.
- NPPC/104293078 [NPPC] activates 104296055 [NPR2] and NPR3.
- 104296055 [NPR2] activates 3',5'-Cyclic GMP.
- L-Noradrenaline/L-Adrenaline activates ADRA1A/ADRA1B/ADRA1D, ADRA2A/ADRA2B/ADRA2C and ADRB1/ADRB2/ADRB3.
- ADRB1/ADRB2/ADRB3 activates GNAS group and GNAI1 group.
- ADRA2A/ADRA2B/ADRA2C activates GNAI1 group.
- ADRA1A/ADRA1B/ADRA1D activates GNAQ group.
- PRLH activates PRLHR/104285854 [PRLHR]/104293009 [PRLHR].
- PRLHR/104285854 [PRLHR]/104293009 [PRLHR] activates GNAQ group and GNAI1 group.
- HCRTR2 activates GNAQ group and GNAS group.
- AGT activates AGTR1 and AGTR2.
- AGTR2 activates GNAI1 group.
- GNAI1 group activates NOS1.
- AGTR1 activates GNAQ group.
- Dopamine activates DRD1 group (DRD1, DRD5, 104285648 [DRD5], 104289786 [DRD5]), DRD2/DRD3/DRD4 and the complex of DRD1 + DRD2.
- DRD2/DRD3/DRD4 activates GNAI1 group.
- DRD1 group activates GNAS group.
- DRD1 activates GNAQ group.
- DRD1 binds DRD2.
- PMCH activates MCHR2/104281885 [MCHR1]/104287863 [MCHR1].
- MCHR2/104281885 [MCHR1]/104287863 [MCHR1] activates GNAQ group and GNAI1 group.
- 104284243 [OXT] activates OXTR.
- OXTR activates GNAQ group.
- 104284242 [AVP] activates AVPR1B and 104282741 [AVPR2].
- 104282741 [AVPR2] activates GNAQ group.
- AVPR1B activates GNAS group.
- IGF1/IGF2 activates IGF1R.
- IGF1R activates IRS1/IRS4.
- IRS1/IRS4 activates PIK3CB group (PIK3CB, PIK3CD, PIK3CA, PIK3R1, PIK3R3, PIK3R2, 104290423 [PIK3R1_2_3]).
- INS activates INSR.
- INSR activates IRS1/IRS4.
- GCG activates GCGR/104283752 [GCGR].
- GCGR/104283752 [GCGR] activates GNAS group and GNAQ group.
- PENK/PDYN activates OPRD1 group (OPRD1, OPRK1, OPRM1, OPRL1).
- OPRD1 group activates GNAQ group and GNAI1 group.
- TSHB/CGA activates TSHR.
- TSHR activates GNAS group and GNAQ group.
- 104285364 [GH] activates GHR.
- GHR activates JAK2.
- beta-Endorphin activates OPRD1 group.
- IAPP activates CALCR group (CALCR, RAMP1, RAMP2, RAMP3).
- CALCR group activates GNAS group.
- GHRL activates GHSR/104283564 [GHSR].
- GHSR/104283564 [GHSR] activates GNAS group and GNAQ group.
- FSHB/CGA activates FSHR.
- FSHR activates GNAS group.
- 3',5'-Cyclic AMP activates RAPGEF3/RAPGEF4.
- CGA activates LHCGR.
- LHCGR activates GNAS group and GNAQ group.
- alpha-Melanotropin/beta-Melanotropin/gamma-Melanotropin activates MC1R group (MC1R, MC2R, MC3R, MC4R, MC5R).
- MC1R group activates GNAS group, GNAI1 group and GNAQ group.
- Corticotropin activates MC1R group.
- 104290702 [GUCA2] activates GUCY2C.
- GUCY2C activates 3',5'-Cyclic GMP.
- CCK activates CCKAR.
- CCKAR activates GNAQ group and GNA12 group (GNA12, GNA13, GNB1, GNB3, GNB4, GNB5, GNG2, GNG4, GNG5, GNG10, GNG11, GNG12, GNG13, GNGT2).
- GNA12 group activates RHOA.
- GIP activates 104295631 [GIPR].
- 104295631 [GIPR] activates GNAS group.
- PRL/104282757 [PRL] activates PRLR.
- PRLR activates JAK2.
- JAK2 activates STAT3.
- Triiodothyronine activates THRB.
- VIP activates VIPR2 group (VIPR2, 104282397 [VIPR1], 104282398 [VIPR1], 104285368 [VIPR1]).
- VIPR2 group activates GNAS group, GNAI1 group and GNAQ group.
- Glucagon-like peptide 1 activates GLP1R.
- GLP1R activates GNAS group and GNAQ group.
- CALCB activates CALCR.
- CALCR activates GNAS group, GNAI1 group and GNAQ group.
- Triiodothyronine activates ITGAV/ITGB3.
- ITGAV/ITGB3 activates PLCB4/PLCB1/PLCB2 and SRC.
- Thyroxine activates ITGAV/ITGB3.
- Calcitonin gene-related peptide 1/Calcitonin gene-related peptide 2 activates CALCR.
- MLN activates MLNR.
- Estradiol-17beta activates ESR1/ESR2 and GPER1.
- GPER1 activates GNAS group.
- ESR1/ESR2 activates SRC.
- SRC activates PIK3CB group.
- SMAD1/SMAD5/SMAD9 activates SMAD4.
- PTH activates PTH1R/104285403 [PTH1R].
- PTH1R/104285403 [PTH1R] activates GNAQ group and GNAS group.
- PTHLH activates PTH1R/104285403 [PTH1R].
- ADIPOQ activates ADIPOR2/ADIPOR1.
- ADIPOR2/ADIPOR1 activates APPL1.
- APPL1 activates STK11.
- LEPR activates JAK2.

Genes
- ADIPOR2 (104281604): adiponectin receptor protein 2 [K07297]
- SLCO1C1 (104281631): solute carrier organic anion transporter family member 1C1 [K08747]
- 104281720: solute carrier organic anion transporter family member 1C1-like [K08747]
- IAPP (104281721): islet amyloid polypeptide [K08039]
- ADRA1B (104281762): alpha-1B adrenergic receptor [K04136]
- HCRTR2 (104281784): orexin receptor type 2 [K04239]
- DRD3 (104281862): D(3) dopamine receptor [K04146]
- 104281885: melanin-concentrating hormone receptor 1-like [K04320]
- CRHR2 (104282045): corticotropin-releasing factor receptor 2 [K04579]
- GHRHR (104282046): growth hormone-releasing hormone receptor [K04584]
- GLP1R (104282335): glucagon-like peptide 1 receptor [K04581]
- 104282397: vasoactive intestinal polypeptide receptor-like [K04589]
- 104282398: vasoactive intestinal polypeptide receptor isoform X1 [K04589]
- PTH1R (104282418): LOW QUALITY PROTEIN: parathyroid hormone/parathyroid hormone-related peptide receptor [K04585]
- DRD5 (104282448): D(1B) dopamine receptor [K05840]
- HEPH (104282569): hephaestin [K14735; EC 1.16.3.1]
- PIK3CB (104282648): phosphatidylinositol 4,5-bisphosphate 3-kinase catalytic subunit beta isoform [K00922; EC 2.7.1.153]
- ADIPOQ (104282657): adiponectin [K07296]
- 104282741: [Arg8]-vasotocin receptor-like [K04228]
- 104282757: prolactin-like [K05439]
- ADCY8 (104282884): adenylate cyclase type 8 [K08048; EC 4.6.1.1]
- RHOA (104282962): transforming protein RhoA [K04513]
- HEPHL1 (104283030): hephaestin-like protein 1 [K14735; EC 1.16.3.1]
- GCGR (104283138): glucagon receptor [K04583]
- ADIPOR1 (104283153): adiponectin receptor protein 1 [K07297]
- ADRA2A (104283392): alpha-2A adrenergic receptor [K04138]
- PRLHR (104283415): prolactin-releasing peptide receptor [K04314]
- PRKG1 (104283462): cGMP-dependent protein kinase 1 [K07376; EC 2.7.11.12]
- ADRB1 (104283463): beta-1 adrenergic receptor [K04141]
- 104283564: growth hormone secretagogue receptor type 1-like [K04284]
- AGTR2 (104283604): type-2 angiotensin II receptor [K04167]
- PTHLH (104283620): parathyroid hormone-related protein [K22608]
- SSTR3 (104283646): somatostatin receptor type 3 [K04219]
- ADCY9 (104283743): adenylate cyclase type 9 [K08049; EC 4.6.1.1]
- 104283752: glucagon receptor-like [K04583]
- ADRB2 (104283856): beta-2 adrenergic receptor [K04142]
- GNG10 (104283893): guanine nucleotide-binding protein G(I)/G(S)/G(O) subunit gamma-10 [K04545]
- MLNR (104284107): motilin receptor [K05266]
- DRD2 (104284165): D(2) dopamine receptor isoform X1 [K04145]
- ADRA1D (104284204): alpha-1D adrenergic receptor [K04137]
- 104284242: vasotocin-neurophysin VT-like [K05242]
- 104284243: neurophysin 1 [K05243]
- GNAQ (104284360): guanine nucleotide-binding protein G(q) subunit alpha [K04634]
- GNA14 (104284370): guanine nucleotide-binding protein subunit alpha-14 [K04636]
- OXTR (104284520): oxytocin receptor [K04229]
- GHRL (104284525): appetite-regulating hormone [K05254]
- TRH (104284532): thyrotropin releasing hormone [K05253]
- GNAI1 (104284574): guanine nucleotide-binding protein G(i) subunit alpha-1 [K04630]
- BMPR1B (104284607): bone morphogenetic protein receptor type-1B [K13578; EC 2.7.11.30]
- UCN3 (104284616): urocortin-3 [K05257]
- ADCY6 (104284823): adenylate cyclase type 6 [K08046; EC 4.6.1.1]
- RAPGEF3 (104284838): rap guanine nucleotide exchange factor 3 [K08014]
- AGTR1 (104284992): type-1 angiotensin II receptor [K04166]
- THPO (104284993): thrombopoietin [K06854]
- SST (104285026): somatostatin [K05237]
- ADRA2B (104285057): alpha-2B adrenergic receptor [K04139]
- SRC (104285102): proto-oncogene tyrosine-protein kinase Src isoform X1 [K05704; EC 2.7.10.2]
- SMAD4 (104285280): mothers against decapentaplegic homolog 4 [K04501]
- ADCY2 (104285350): adenylate cyclase type 2 [K08042; EC 4.6.1.1]
- 104285364: somatotropin [K05438]
- 104285368: vasoactive intestinal polypeptide receptor 1-like [K04589]
- ITGB3 (104285374): integrin beta-3 [K06493]
- CRHR1 (104285398): corticotropin-releasing factor receptor 1 [K04578]
- 104285403: parathyroid hormone/parathyroid hormone-related peptide receptor-like [K04585]
- MC4R (104285482): melanocortin receptor 4 [K04202]
- GNG12 (104285500): guanine nucleotide-binding protein G(I)/G(S)/G(O) subunit gamma-12 [K04347]
- LEPR (104285504): leptin receptor [K05062]
- ESR1 (104285583): estrogen receptor [K08550]
- VIP (104285592): VIP peptides [K05264]
- 104285648: D(1) dopamine receptor-like [K05840]
- GNRH1 (104285654): progonadoliberin-1 [K05252]
- ADRA1A (104285661): alpha-1A adrenergic receptor [K04135]
- PIK3R1 (104285739): phosphatidylinositol 3-kinase regulatory subunit alpha isoform X1 [K02649]
- ADRB3 (104285852): beta-3 adrenergic receptor [K04143]
- 104285854: prolactin-releasing peptide receptor-like [K04314]
- GHSR (104285982): growth hormone secretagogue receptor type 1 [K04284]
- DIO1 (104286063): LOW QUALITY PROTEIN: type I iodothyronine deiodinase [K01562; EC 1.21.99.4]
- PRKACB (104286144): cAMP-dependent protein kinase catalytic subunit beta isoform X1 [K04345; EC 2.7.11.11]
- PIK3R3 (104286266): phosphatidylinositol 3-kinase regulatory subunit gamma [K02649]
- GNG5 (104286302): guanine nucleotide-binding protein G(I)/G(S)/G(O) subunit gamma-5 [K04542]
- AMH (104286461): muellerian-inhibiting factor [K04665]
- ADCY7 (104286482): adenylate cyclase type 7 [K08047; EC 4.6.1.1]
- ACVR1 (104286820): activin receptor type-1 isoform X1 [K04675; EC 2.7.11.30]
- CRH (104286927): corticoliberin [K05256]
- GPER1 (104287096): G-protein coupled estrogen receptor 1 [K04246]
- GNB5 (104287100): guanine nucleotide-binding protein subunit beta-5 [K04539]
- STK11 (104287161): serine/threonine-protein kinase STK11 [K07298; EC 2.7.11.1]
- GNG4 (104287253): guanine nucleotide-binding protein G(I)/G(S)/G(O) subunit gamma-4 [K04541]
- PLCB4 (104287337): 1-phosphatidylinositol 4,5-bisphosphate phosphodiesterase beta-4 isoform X1 [K05858; EC 3.1.4.11]
- SSTR4 (104287356): somatostatin receptor type 4 [K04220]
- PLCB1 (104287385): 1-phosphatidylinositol 4,5-bisphosphate phosphodiesterase beta-1 [K05858; EC 3.1.4.11]
- GNA12 (104287699): LOW QUALITY PROTEIN: guanine nucleotide-binding protein subunit alpha-12 [K04346]
- SLC16A2 (104287782): monocarboxylate transporter 8 [K08231]
- SSTR2 (104287804): somatostatin receptor type 2 [K04218]
- 104287863: LOW QUALITY PROTEIN: melanin-concentrating hormone receptor 1-like [K04320]
- NOS1 (104288003): nitric oxide synthase, brain [K13240; EC 1.14.13.39]
- MCHR2 (104288023): melanin-concentrating hormone receptor 2 [K05054]
- VIPR2 (104288056): vasoactive intestinal polypeptide receptor 2 [K04590]
- PRL (104288088): prolactin isoform X1 [K05439]
- SSTR1 (104288191): somatostatin receptor type 1 [K04217]
- ADCY5 (104288498): LOW QUALITY PROTEIN: adenylate cyclase type 5 [K08045; EC 4.6.1.1]
- PMCH (104288590): pro-MCH [K05229]
- IGF1 (104288591): insulin-like growth factor I [K05459]
- 104288600: gonadotropin-releasing hormone II receptor-like [K04280]
- CGA (104288652): glycoprotein hormones alpha chain [K08522]
- PRKG2 (104288698): cGMP-dependent protein kinase 2 isoform X1 [K19477; EC 2.7.11.12]
- IGF1R (104288725): insulin-like growth factor 1 receptor [K05087; EC 2.7.10.1]
- RAMP1 (104288736): receptor activity-modifying protein 1 [K08447]
- OPRM1 (104288751): mu-type opioid receptor [K04215]
- CCKAR (104288784): cholecystokinin receptor type A [K04194]
- GNAI2 (104288878): guanine nucleotide-binding protein G(i) subunit alpha-2 [K04630]
- OPRD1 (104288889): delta-type opioid receptor [K04213]
- AVPR1B (104289288): vasopressin V1b receptor [K04227]
- MLN (104289378): promotilin [K05265]
- SMAD9 (104289459): mothers against decapentaplegic homolog 9 isoform X1 [K16791]
- TSHB (104289500): thyrotropin subunit beta [K05251]
- GNG13 (104289582): LOW QUALITY PROTEIN: guanine nucleotide-binding protein G(I)/G(S)/G(O) subunit gamma-13 [K04547]
- SSTR5 (104289598): somatostatin receptor type 5 [K04221]
- 104289786: D(1C) dopamine receptor-like [K05840]
- THRB (104289908): thyroid hormone receptor beta isoform X1 [K08362]
- 104289948: guanine nucleotide-binding protein G(q) subunit alpha-like [K04634]
- MC5R (104290012): melanocortin receptor 5 [K04203]
- MC2R (104290034): LOW QUALITY PROTEIN: adrenocorticotropic hormone receptor [K04200]
- OPRK1 (104290119): kappa-type opioid receptor [K04214]
- IRS4 (104290216): insulin receptor substrate 4 [K07187]
- 104290423: LOW QUALITY PROTEIN: phosphatidylinositol 3-kinase regulatory subunit alpha-like [K02649]
- NPPA (104290446): natriuretic peptides A [K12334]
- GNAO1 (104290451): guanine nucleotide-binding protein G(o) subunit alpha [K04534]
- PIK3CD (104290469): LOW QUALITY PROTEIN: phosphatidylinositol 4,5-bisphosphate 3-kinase catalytic subunit delta isoform [K00922; EC 2.7.1.153]
- GNB1 (104290505): guanine nucleotide-binding protein G(I)/G(S)/G(T) subunit beta-1 [K04536]
- NPPC (104290526): C-type natriuretic peptide [K12336]
- 104290702: guanylin-like [K25556]
- 104290874: thyrotropin-releasing hormone receptor-like [K04282]
- SLC40A1 (104290949): solute carrier family 40 member 1 [K14685]
- ITGAV (104291018): integrin alpha-V [K06487]
- IRS1 (104291056): insulin receptor substrate 1 [K16172]
- MC1R (104291132): melanocyte-stimulating hormone receptor [K04199]
- NPR1 (104291253): atrial natriuretic peptide receptor 1 [K12323; EC 4.6.1.2]
- ADRA2C (104291328): alpha-2C adrenergic receptor [K04140]
- JAK2 (104291422): tyrosine-protein kinase JAK2 [K04447; EC 2.7.10.2]
- SMAD1 (104291492): LOW QUALITY PROTEIN: mothers against decapentaplegic homolog 1 [K04676]
- CALCB (104291697): calcitonin gene-related peptide 2 isoform X1 [K12332]
- SMAD5 (104291773): mothers against decapentaplegic homolog 5 isoform X1 [K16790]
- AGT (104291861): angiotensinogen [K09821]
- ESR2 (104291899): estrogen receptor beta [K08551]
- TRHR (104292413): thyrotropin-releasing hormone receptor [K04282]
- INS (104292587): insulin [K04526]
- IGF2 (104292624): insulin-like growth factor II [K13769]
- GNGT2 (104292779): guanine nucleotide-binding protein G(I)/G(S)/G(O) subunit gamma-T2 [K04549]
- GIP (104292793): gastric inhibitory polypeptide [K05258]
- 104292946: guanine nucleotide-binding protein G(k) subunit alpha-like [K04630]
- PLCB2 (104292993): 1-phosphatidylinositol 4,5-bisphosphate phosphodiesterase beta-2 [K05858; EC 3.1.4.11]
- DRD4 (104292995): D(4) dopamine receptor [K04147]
- GNB3 (104292999): guanine nucleotide-binding protein G(I)/G(S)/G(T) subunit beta-3 isoform X1 [K07825]
- 104293009: prolactin-releasing peptide receptor-like [K04314]
- 104293078: C-type natriuretic peptide 2-like [K12336]
- FSHB (104293192): follitropin subunit beta [K05250]
- PTH (104293201): parathyroid hormone [K05261]
- PENK (104293298): proenkephalin-A [K18832]
- BMPR1A (104293525): bone morphogenetic protein receptor type-1A [K04673; EC 2.7.11.30]
- MC3R (104293833): melanocortin receptor 3 [K04201]
- DRD1 (104293862): D(1A) dopamine receptor [K04144]
- PDYN (104293874): LOW QUALITY PROTEIN: proenkephalin-B [K15840]
- OPRL1 (104293888): nociceptin receptor [K04216]
- GNAS (104293921): guanine nucleotide-binding protein G(s) subunit alpha isoform X1 [K04632]
- SLC16A10 (104294068): monocarboxylate transporter 10 [K08187]
- GNG2 (104294304): guanine nucleotide-binding protein G(I)/G(S)/G(O) subunit gamma-2 [K07826]
- GNA11 (104294373): guanine nucleotide-binding protein subunit alpha-11 isoform X1 [K04635]
- NPR3 (104294583): atrial natriuretic peptide receptor 3 [K12325]
- RAPGEF4 (104294877): rap guanine nucleotide exchange factor 4 isoform X1 [K04351]
- GCG (104294924): glucagon [K05259]
- GHR (104294967): growth hormone receptor [K05080]
- PRLR (104294988): prolactin receptor [K05081]
- GNA13 (104295068): guanine nucleotide-binding protein subunit alpha-13 [K04639]
- FSHR (104295115): follicle-stimulating hormone receptor [K04247]
- LHCGR (104295147): lutropin-choriogonadotropic hormone receptor [K04248]
- CCK (104295259): cholecystokinin [K05226]
- PRLH (104295260): prolactin-releasing peptide [K05269]
- RAMP3 (104295309): receptor activity-modifying protein 3 [K08449]
- ADCY1 (104295315): adenylate cyclase type 1 [K08041; EC 4.6.1.1]
- PIK3R2 (104295401): phosphatidylinositol 3-kinase regulatory subunit beta [K02649]
- INSR (104295405): LOW QUALITY PROTEIN: insulin receptor [K04527; EC 2.7.10.1]
- RAMP2 (104295437): receptor activity-modifying protein 2 [K08448]
- GUCY2C (104295468): heat-stable enterotoxin receptor [K12320; EC 4.6.1.2]
- GNB4 (104295545): guanine nucleotide-binding protein subunit beta-4 isoform X1 [K04538]
- PIK3CA (104295548): phosphatidylinositol 4,5-bisphosphate 3-kinase catalytic subunit alpha isoform [K00922; EC 2.7.1.153]
- CALCR (104295584): calcitonin receptor [K04576]
- GNG11 (104295601): guanine nucleotide-binding protein G(I)/G(S)/G(O) subunit gamma-11 [K04546]
- 104295631: gastric inhibitory polypeptide receptor-like [K04580]
- POMC (104295676): pro-opiomelanocortin [K05228]
- ADCY3 (104295685): LOW QUALITY PROTEIN: adenylate cyclase type 3 [K08043; EC 4.6.1.1]
- APPL1 (104295918): DCC-interacting protein 13-alpha [K08733]
- STAT3 (104296000): LOW QUALITY PROTEIN: signal transducer and activator of transcription 3 [K04692]
- 104296055: atrial natriuretic peptide receptor 2-like [K12324; EC 4.6.1.2]
- TSHR (104296065): thyrotropin receptor isoform X1 [K04249]
- DIO2 (104296067): LOW QUALITY PROTEIN: type II iodothyronine deiodinase [K17904; EC 1.21.99.4]

Compounds on the reference map, across all species
L-Noradrenaline; 3',5'-Cyclic AMP; L-Adrenaline; 3',5'-Cyclic GMP; Estradiol-17beta; Thyroxine; Corticotropin; beta-Endorphin; Triiodothyronine; alpha-Melanotropin; Dopamine; Fe2+; Fe3+; Urodilatin; Glucagon-like peptide 1; Calcitonin gene-related peptide 1; Calcitonin gene-related peptide 2; beta-Melanotropin; gamma-Melanotropin

This pathway is Hormone signaling - Charadrius vociferus (killdeer).
KEGG pathway cvf04081
Class: Environmental Information Processing > Signaling molecules and interaction

Related pathways
- Calcium signaling pathway
